Organism: Aquilegia oxysepala
Source: MapMan bin assignment (PLAZA 5.0)

Protease (1):
Aqoxy6G01762

Stabilizing factor (2):
Aqoxy5G00395, Aqoxy5G00396

Factor (1):
Aqoxy4G03028

Photoprotective factor (1):
Aqoxy2G00498

Assembly factor (1):
Aqoxy5G03572

Assembly factor (1):
Aqoxy1G00490

Assembly factor (1):
Aqoxy3G01003

Assembly factor (1):
Aqoxy5G01769

MapMan bin: Photosynthesis > photophosphorylation > photosystem II > repair and reassembly cycle
Identifier: 1.1.1.4
Parent bin: Photosynthesis > photophosphorylation > photosystem II
Child terms with annotated genes: Photosynthesis > photophosphorylation > photosystem II > repair and reassembly cycle > protease (FtsH1/5) (1); Photosynthesis > photophosphorylation > photosystem II > repair and reassembly cycle > stabilizing factor (ELIP) (2); Photosynthesis > photophosphorylation > photosystem II > repair and reassembly cycle > repair factor (PPL1) (1); Photosynthesis > photophosphorylation > photosystem II > repair and reassembly cycle > photoprotective factor (MPH1) (1); Photosynthesis > photophosphorylation > photosystem II > repair and reassembly cycle > assembly factor (HHL1) (1); Photosynthesis > photophosphorylation > photosystem II > repair and reassembly cycle > assembly factor (MET1) (1); Photosynthesis > photophosphorylation > photosystem II > repair and reassembly cycle > assembly factor (CYP38) (1); Photosynthesis > photophosphorylation > photosystem II > repair and reassembly cycle > assembly factor (LQY1) (1)
